Cell cycle organisation > mitosis and meiosis > meiotic recombination > meiotic crossover > class I interference-sensitive crossover pathway > MSH4-MSH5 Holliday junction stabilizing heterodimer
Sorghum bicolor, MapMan bin assignment (PLAZA 5.0)

Identifier: 13.3.5.5.1.2
Parent bin: Cell cycle organisation > mitosis and meiosis > meiotic recombination > meiotic crossover > class I interference-sensitive crossover pathway
Child terms with annotated genes: Cell cycle organisation > mitosis and meiosis > meiotic recombination > meiotic crossover > class I interference-sensitive crossover pathway > MSH4-MSH5 Holliday junction stabilizing heterodimer > component MSH4 (1); Cell cycle organisation > mitosis and meiosis > meiotic recombination > meiotic crossover > class I interference-sensitive crossover pathway > MSH4-MSH5 Holliday junction stabilizing heterodimer > component MSH5 (1)

Cell cycle organisation > mitosis and meiosis > meiotic recombination > meiotic crossover > class I interference-sensitive crossover pathway > MSH4-MSH5 Holliday junction stabilizing heterodimer > component MSH4 (1):
- LOC8080688 (DNA mismatch repair protein MSH4)

Cell cycle organisation > mitosis and meiosis > meiotic recombination > meiotic crossover > class I interference-sensitive crossover pathway > MSH4-MSH5 Holliday junction stabilizing heterodimer > component MSH5 (1):
- LOC8067462 (DNA mismatch repair protein MSH5)
